Organism: Solanum melongena
Source: EggplantCyc enzyme list, placed on PMN pathways by enzyme name (computationally predicted pathway/genome database)

Steps:
1. D-glucopyranose 6-phosphate <=> α-D-glucopyranose 1-phosphate (EC 5.4.2.2)
   enzyme: phosphoglucomutase, encoded by SME2.5_00074.1_G00014.1, SME2.5_04299.1_G00002.1, SME2.5_00638.1_G00001.1, SME2.5_00638.1_G00003.1, SME2.5_01020.1_G00012.1, SME2.5_01020.1_G00014.1
2. dTTP + α-D-glucopyranose 1-phosphate + H+ => dTDP-α-D-glucose + diphosphate (EC 2.7.7.24)
   no enzyme is linked to this step in the database
3. dTDP-α-D-glucose => H2O + dTDP-4-dehydro-6-deoxy-α-D-glucopyranose (EC 4.2.1.46)
   no enzyme is linked to this step in the database
4. dTDP-4-dehydro-6-deoxy-α-D-glucopyranose => dTDP-4-dehydro-β-L-rhamnose (EC 5.1.3.13)
   enzyme: dTDP-4-dehydrorhamnose 3,5-epimerase, encoded by SME2.5_05139.1_G00003.1
5. dTDP-4-dehydro-β-L-rhamnose + NADPH + H+ => dTDP-β-L-rhamnose + NADP+ (EC 1.1.1.133)
   no enzyme is linked to this step in the database

Genes (7): SME2.5_00074.1_G00014.1, SME2.5_04299.1_G00002.1, SME2.5_00638.1_G00001.1, SME2.5_00638.1_G00003.1, SME2.5_01020.1_G00012.1, SME2.5_01020.1_G00014.1, SME2.5_05139.1_G00003.1

Pathway name: dTDP-L-rhamnose biosynthesis

Identifier: DTDPRHAMSYN-PWY
Pathway class: dTDP-sugar Biosynthesis
Evidence in the reference record: experimental

Summary (from the reference record of this pathway):
β-L-rhamnopyranose is a deoxysugar that functions as a building block of the glycan component of the lipopolysaccharide present in ECA, the enterobacterial common antigen, and of the O-antigens of many bacterial species [PMID 11114506, 14670712]. L-rhamnose is also a component of the plant cell wall pectic polysaccharides rhamnogalacturonan type I and rhamnogalacturonan type II and is present in diverse plant secondary metabolites including anthocyanins, flavonoids and triterpenoids. L-rhamnose has also been observed in archaebacteria. For example, it is the terminal saccharide of the tetrasaccharide attached to the surface (S)-layer glycoprotein Asn-498 of the halophilic archaeon Haloferax volcanii [PMID 22029420, 24194539, 24831810]. Some bacteria such as the actinomycete Saccharopolyspora spinosa also utilize β-L-rhamnopyranose as a component of secondary metabolites (see spinosyn A biosynthesis for an example) [PMID 11544225] [PMID 19126547]. Like most deoxysugars, β-L-rhamnopyranose is synthesized in the activated form of a nucleotide sugar - dTDP-β-L-rhamnose. However, at least in some plants, such as mung bean (Vigna radiata), both dTDP-β-L-rhamnose and UDP-β-L-rhamnose act as sugar donors for the rhamnosylation of flavonoids [PMID 13864832]. Biosynthesis starts with α-D-glucopyranose 1-phosphate, which is activated by dTTP and converted to dTDP-4-dehydro-6-deoxy-α-D-glucopyranose in two steps. The first enzyme of the pathway, RmlA (RfbA) (EC 2.7.7.24), catalyzes the transfer of a thymidylmonophosphate nucleotide to α-D-glucopyranose 1-phosphate [PMID 11053865]. The second enzyme, RmlB (EC 4.2.1.46), catalyzes the oxidation of the C4 hydroxyl group of the sugar, followed by dehydration [PMID 10666612, 11243820]. These two steps are common in the synthesis of many modified sugars used for O-antigen synthesis (see superpathway of dTDP-glucose-derived O-antigen building blocks biosynthesis). dTDP-4-dehydro-6-deoxy-α-D-glucopyranose is then converted to dTDP-4-dehydro-β-L-rhamnose by the action of RmlC (EC 5.1.3.13) [PMID 10089454, 10802738]. In most organisms this enzyme only participates in β-L-rhamnopyranose production, although in some streptomyces species it also participates in synthesis of dTDP-4-O-demethyl-β-L-noviose (see dTDP-4-O-demethyl-β-L-noviose biosynthesis) [PMID 15752721]. The final enzyme of this pathway, EC 1.1.1.133, dTDP-4-dehydrorhamnose reductase, reduces the carbon at the 4th position, resulting in β-L-rhamnopyranose [PMID 10666586]. The pathway is ubiquitous and highly conserved in both Gram-positive and Gram-negative bacteria. It is also found in plants, fungi, and lower eukaryotes [PMID 27009306]. The last two enzymatic activities (epimerase and reductase) are performed in plants by one bifunctional enzyme, NRS/ER [PMID 15020741].
